Organism: Lonicera japonica
Source: MapMan bin assignment (PLAZA 5.0)

Genes assigned to this bin (1):
- Lj5A64T50

MapMan bin: Phytohormone action > gibberellin > biosynthesis > gibberellin 3-oxidase
Identifier: 11.6.1.6
Parent bin: Phytohormone action > gibberellin > biosynthesis
